Organism: Thiohalobacter thiocyanaticus. Proteins placed by automatic annotation (unreviewed entries).

Member: fructose-bisphosphatase (EC 3.1.3.11); fructose-bisphosphate aldolase (EC 4.1.2.13). Genes: fbp (D6C00_02820, A0A426QH08)
  beta-D-fructose 1,6-bisphosphate + H2O = beta-D-fructose 6-phosphate + phosphate [RHEA:11064]
  beta-D-fructose 1,6-bisphosphate = D-glyceraldehyde 3-phosphate + dihydroxyacetone phosphate [RHEA:14729]
Member: pyruvate, water dikinase (EC 2.7.9.2). Genes: FOKN1_2382 (A0A1Z4VSZ6), D6C00_13140 (A0A426QLY7)
  pyruvate + ATP + H2O = phosphoenolpyruvate + AMP + phosphate + 2 H(+) [RHEA:11364]
Member: glucose-6-phosphate isomerase (EC 5.3.1.9). Genes: pgi (FOKN1_0980, A0A1Z4VP28)
  alpha-D-glucose 6-phosphate = beta-D-fructose 6-phosphate [RHEA:11816]
Member: triose-phosphate isomerase (EC 5.3.1.1). Genes: tpiA (FOKN1_1705, A0A1Z4VRI3), tpiA (D6C00_01165, A0A426QG62)
  D-glyceraldehyde 3-phosphate = dihydroxyacetone phosphate [RHEA:18585]

Pathway: gluconeogenesis (carbohydrate biosynthesis) in Thiohalobacter thiocyanaticus.
